DNA replication in Actinomadura darangshiensis

Class: Genetic information processing. Proteins placed by automatic annotation (unreviewed entries).

Member: ribonucleoside-diphosphate reductase (EC 1.17.4.1). Genes: E1293_40885 (A0A4R4ZZY9), E1293_40890 (A0A4R5A311)
  a 2'-deoxyribonucleoside 5'-diphosphate + [thioredoxin]-disulfide + H2O = a ribonucleoside 5'-diphosphate + [thioredoxin]-dithiol [RHEA:23252]
